# Protein biosynthesis > ribosome biogenesis > rRNA biosynthesis > post-transcriptional rRNA modification > methylation > rRNA adenosine dimethylase (PFC)

Organism: Lactuca sativa
Source: MapMan bin assignment (PLAZA 5.0)

Genes assigned to this bin (1):
- Lsat_1_v5_gn_7_8340

Identifier: 17.1.1.2.1.3
Parent bin: Protein biosynthesis > ribosome biogenesis > rRNA biosynthesis > post-transcriptional rRNA modification > methylation
